Arginine biosynthesis in Rahnella aceris Y9602

Genome GCF_000187705.1 (Gammaproteobacteria); 11 of 12 orthologous groups present.

- ArgA, N-acetylglutamate synthase (COG1246; EC 2.3.1.1): RAHAQ_RS04210 (WP_013574171.1, 441 aa), RAHAQ_RS05055 (WP_013574331.1, 163 aa), RAHAQ_RS09300 (WP_013575178.1, 171 aa), RAHAQ_RS21845 (WP_013577647.1, 310 aa), RAHAQ_RS22200 (WP_037033225.1, 151 aa), RAHAQ_RS25615 (WP_013578396.1, 150 aa)
- ArgB, N-acetylglutamate kinase (COG0548; EC 2.7.2.8): RAHAQ_RS04210 (WP_013574171.1, 441 aa), RAHAQ_RS21450 (WP_013577570.1, 257 aa)
- ArgC, N-acetyl-gamma-glutamylphosphate reductase (COG0002; EC 1.2.1.38): RAHAQ_RS21455 (WP_013577571.1, 334 aa)
- ArgD, Acetylornithine aminotransferase (COG0160; EC 2.6.1.11): RAHAQ_RS23600 (WP_013577997.1, 422 aa), RAHAQ_RS23630 (WP_013578003.1, 419 aa), RAHAQ_RS24270 (WP_014416667.1, 461 aa)
- ArgD, Acetylornithine aminotransferase (COG4992; EC 2.6.1.11;EC 2.6.1.17): RAHAQ_RS01400 (WP_013573632.1, 405 aa), RAHAQ_RS08455 (WP_013575005.1, 406 aa)
- ArgE, Acetylornithine deacetylase (COG0624; EC 3.5.1.16): RAHAQ_RS01480 (WP_013573648.1, 408 aa), RAHAQ_RS03955 (WP_013574119.1, 379 aa), RAHAQ_RS04735 (WP_013574268.1, 424 aa), RAHAQ_RS08360 (WP_013574987.1, 387 aa), RAHAQ_RS11530 (WP_013575625.1, 460 aa), RAHAQ_RS12005 (WP_013575723.1, 407 aa), RAHAQ_RS12030 (WP_013575728.1, 438 aa), RAHAQ_RS12750 (WP_013575876.1, 473 aa), RAHAQ_RS16170 (WP_013576542.1, 375 aa), RAHAQ_RS21460 (WP_041673179.1, 383 aa)
- CarA, Carbamoylphosphate synthase small subunit (COG0505; EC 6.3.5.5): RAHAQ_RS18755 (WP_013577055.1, 383 aa)
- CarB, Carbamoylphosphate synthase large subunit (COG0458; EC 6.3.5.5): RAHAQ_RS18750 (WP_013577054.1, 1074 aa)
- ArgF, Ornithine carbamoyltransferase (COG0078; EC 2.1.3.3): RAHAQ_RS19300 (WP_013577162.1, 335 aa), RAHAQ_RS19325 (WP_013577167.1, 335 aa)
- ArgG, Argininosuccinate synthase (COG0137; EC 6.3.4.5): RAHAQ_RS03945 (WP_013574117.1, 453 aa)
- ArgH, Argininosuccinate lyase (COG0165; EC 4.3.2.1): RAHAQ_RS10830 (WP_013575487.1, 475 aa), RAHAQ_RS21445 (WP_013577569.1, 457 aa)
Not found in this genome: ArgJ (COG1364)
